D-alanine biosynthesis in Corynebacterium gallinarum

Class: Amino-acid biosynthesis. Proteins placed by automatic annotation (unreviewed entries).

Sub-pathway: D-alanine from L-alanine
Step 1 of 1: alanine racemase (EC 5.1.1.1). Genes: H9627_03680 (A0A8I0HP16)
  L-alanine = D-alanine [RHEA:20249]
